A KEGG organism pathway
Organism: Pandoraea norimbergensis (Prokaryotes > Bacteria > Betaproteobacteria > Pandoraea)
Genes are placed on KEGG's reference pathway by orthology. The organism may not use every step.

Genes:
  AT302_03750: ribonuclease E [K08300; EC 3.1.26.12]
  AT302_24805: phosphopyruvate hydratase [K01689; EC 4.2.1.11]
  AT302_17045: polyribonucleotide nucleotidyltransferase [K00962; EC 2.7.7.8]
  AT302_02345: DEAD/DEAH box helicase [K11927; EC 5.6.2.7]
  AT302_06860: RNA helicase [K11927; EC 5.6.2.7]
  AT302_19295: DEAD/DEAH box helicase [K11927; EC 5.6.2.7]
  AT302_02315: ATP-dependent DNA helicase RecQ [K03654; EC 5.6.2.4]
  AT302_24125: transcription termination factor Rho [K03628]
  AT302_03125: molecular chaperone DnaK [K04043]
  AT302_13930: chaperonin GroL [K04077; EC 5.6.1.7]
  AT302_20130: chaperonin GroL [K04077; EC 5.6.1.7]
  AT302_23955: RNA chaperone Hfq [K03666]
  AT302_15740: RNA degradosome polyphosphate kinase [K00937; EC 2.7.4.1]
  AT302_02555: polyphosphate kinase 2 [K22468; EC 2.7.4.34]
  AT302_03065: poly(A) polymerase [K00970; EC 2.7.7.19]

The pathway described above: RNA degradation - Pandoraea norimbergensis
KEGG pathway pnr03018
Class: Genetic Information Processing > Folding, sorting and degradation
